Organism: Sulfurimonas crateris. Proteins placed by automatic annotation (unreviewed entries).

Sub-pathway: CDP-diacylglycerol from sn-glycerol 3-phosphate
Step 2 of 3: 1-acylglycerol-3-phosphate O-acyltransferase (EC 2.3.1.51). Genes: FCU45_11050 (A0A4U2Z2E4)
  a 1-acyl-sn-glycero-3-phosphate + an acyl-CoA = a 1,2-diacyl-sn-glycero-3-phosphate + CoA [RHEA:19709]
Step 3 of 3: phosphatidate cytidylyltransferase (EC 2.7.7.41). Genes: FCU45_00885 (A0A4U2ZAE2)
  a 1,2-diacyl-sn-glycero-3-phosphate + CTP + H(+) = a CDP-1,2-diacyl-sn-glycerol + diphosphate [RHEA:16229]

Pathway: CDP-diacylglycerol biosynthesis (phospholipid metabolism) in Sulfurimonas crateris.
